Organism: Lotus japonicus
Source: MapMan bin assignment (PLAZA 5.0)

Genes assigned to this bin (1):
- Lj5g0007176

MapMan bin: Cell cycle organisation > organelle division > plastid division > FtsZ ring placement > assembly regulator (ARC6)
Identifier: 13.6.1.2.5
Parent bin: Cell cycle organisation > organelle division > plastid division > FtsZ ring placement
